MapMan bin: Nutrient uptake > nitrogen assimilation > nitrate uptake system > signalling factor (NRG2)
Species: Hordeum vulgare
Database: MapMan bin assignment (PLAZA 5.0)
Identifier: 25.1.2.2
Parent bin: Nutrient uptake > nitrogen assimilation > nitrate uptake system

Genes assigned to this bin (1):
- Horvu_MOREX_1H01G352400
